Organism: Musa acuminata
Source: MapMan bin assignment (PLAZA 5.0)

Genes assigned to this bin (2):
- Ma03_g30520
- Ma08_g05420

MapMan bin: RNA processing > organelle machinery > pre-mRNA splicing > plastidial RNA splicing > splicing factor (CFM3)
Identifier: 16.11.4.1.3
Parent bin: RNA processing > organelle machinery > pre-mRNA splicing > plastidial RNA splicing
